Gluconeogenesis in Leuconostoc litchii

Class: Carbohydrate biosynthesis. Proteins placed by automatic annotation (unreviewed entries).

Member: glucose-6-phosphate isomerase (EC 5.3.1.9). Genes: pgi (ESZ47_05280, A0A6P2CTP1)
  alpha-D-glucose 6-phosphate = beta-D-fructose 6-phosphate [RHEA:11816]
Member: triose-phosphate isomerase (EC 5.3.1.1). Genes: tpiA (ESZ47_05895, A0A6P2CQJ6)
  D-glyceraldehyde 3-phosphate = dihydroxyacetone phosphate [RHEA:18585]
